Isoprenoid biosynthesis in Boseaceae bacterium BT-24-1

Genome GCA_025846845.1 (Alphaproteobacteria); 11 of 18 orthologous groups present.

- GlpA, Glycerol-3-phosphate dehydrogenase (COG0578; EC 1.1.5.3): OIU35_28090 (MCV9940236.1, 511 aa), OIU35_28280 (MCV9940272.1, 596 aa)
- GpsA, Glycerol-3-phosphate dehydrogenase (COG0240; EC 1.1.1.94): OIU35_29925 (MCV9940590.1, 332 aa)
- HMG1, Hydroxymethylglutaryl-CoA reductase (COG1257; EC 1.1.1.34): OIU35_01790 (MCV9935084.1, 439 aa)
- LldD, Isopentenyl-diphosphate delta-isomerase (COG1304; EC 5.3.3.2): OIU35_05510 (MCV9935812.1, 381 aa), OIU35_25655 (MCV9939753.1, 381 aa)
- Dxr, 1-deoxy-D-xylulose 5-phosphate reductoisomerase (COG0743; EC 1.1.1.267): OIU35_01375 (MCV9935003.1, 392 aa)
- IspA, Geranylgeranyl pyrophosphate synthase (COG0142; EC 2.5.1.10): OIU35_07890 (MCV9936282.1, 317 aa), OIU35_25195 (MCV9939662.1, 322 aa)
- IspD, 2-C-methyl-D-erythritol 4-phosphate cytidylyltransferase (COG1211; EC 2.7.7.60): OIU35_02100 (MCV9935145.1, 397 aa)
- IspE, 4-diphosphocytidyl-2-C-methyl-D-erythritol 2-phosphate synthase (COG1947; EC 2.7.1.148): OIU35_25185 (MCV9939660.1, 294 aa)
- IspF, 2-C-methyl-D-erythritol 2,4-cyclodiphosphate synthase (COG0245; EC 4.6.1.12): OIU35_02100 (MCV9935145.1, 397 aa)
- IspG, 4-hydroxy-3-methylbut-2-enyl diphosphate synthase IspG/GcpE (COG0821; EC 1.17.7.1;EC 1.17.7.3): OIU35_07900 (MCV9936284.1, 425 aa)
- IspH, 4-Hydroxy-3-methylbut-2-enyl diphosphate reductase IspH (COG0761; EC 1.17.7.4): OIU35_24915 (MCV9939606.1, 323 aa)
Not found in this genome: DAK1 (COG2376), GldA (COG0371), PksG (COG3425), ERG12 (COG1577), ERG8 (COG3890), MVD1 (COG3407), Idi (COG1443)
